NADH dehydrogenase in Sulfurimonas autotrophica DSM 16294

Genome GCF_000147355.1 (Campylobacterota); 13 of 15 orthologous groups present.

- NuoB, NADH:ubiquinone oxidoreductase 20 kD subunit (chain B) or related Fe-S oxidoreductase (COG0377; EC 7.1.1.2): SAUT_RS09305 (WP_013327631.1, 169 aa)
- NuoD, NADH:ubiquinone oxidoreductase 49 kD subunit (chain D) (COG0649; EC 7.1.1.2): SAUT_RS09295 (WP_013327629.1, 413 aa)
- NuoK, NADH:ubiquinone oxidoreductase subunit 11 or 4L (chain K) (COG0713; EC 7.1.1.2): SAUT_RS09255 (WP_013327621.1, 102 aa)
- NuoA, NADH:ubiquinone oxidoreductase subunit 3 (chain A) (COG0838; EC 7.1.1.2): SAUT_RS09310 (WP_013327632.1, 129 aa)
- NuoJ, NADH:ubiquinone oxidoreductase subunit 6 (chain J) (COG0839; EC 7.1.1.2): SAUT_RS09260 (WP_013327622.1, 188 aa)
- NuoC, NADH:ubiquinone oxidoreductase 27 kD subunit (chain C) (COG0852; EC 7.1.1.2): SAUT_RS09300 (WP_013327630.1, 268 aa)
- NuoH, NADH:ubiquinone oxidoreductase subunit 1 (chain H) (COG1005; EC 7.1.1.2): SAUT_RS09270 (WP_013327624.1, 329 aa)
- NuoN, NADH:ubiquinone oxidoreductase subunit 2 (chain N) (COG1007; EC 7.1.1.2): SAUT_RS09240 (WP_013327618.1, 502 aa)
- NuoM, NADH:ubiquinone oxidoreductase subunit 4 (chain M) (COG1008; EC 7.1.1.2): SAUT_RS09245 (WP_013327619.1, 519 aa)
- NuoL, Membrane H+-translocase/NADH:ubiquinone oxidoreductase subunit 5 (chain L)/Multisubunit Na+/H+ antiporter, MnhA subunit (COG1009; EC 7.1.1.2): SAUT_RS09250 (WP_013327620.1, 640 aa)
- NuoG, NADH dehydrogenase/NADH:ubiquinone oxidoreductase 75 kD subunit (chain G) (COG1034; EC 7.1.1.2): SAUT_RS09275 (WP_013327625.1, 828 aa), SAUT_RS09280 (WP_013327626.1, 747 aa)
- NuoI, Formate hydrogenlyase subunit 6/NADH:ubiquinone oxidoreductase 23 kD subunit (chain I) (COG1143; EC 7.1.1.2): SAUT_RS08205 (WP_013327420.1, 366 aa), SAUT_RS09265 (WP_013327623.1, 205 aa), SAUT_RS10050 (WP_013327781.1, 251 aa)
- NuoF, NADH:ubiquinone oxidoreductase, NADH-binding 51 kD subunit (chain F) (COG1894; EC 7.1.1.2): SAUT_RS09285 (WP_013327627.1, 678 aa)
Not found in this genome: NuoE (COG1905), NDUFA12 (COG3761)
